MapMan bin: Carbohydrate metabolism > starch metabolism > biosynthesis > ISA1-ISA2 isoamylase-type starch debranching complex > component ISA1
Species: Punica granatum
Database: MapMan bin assignment (PLAZA 5.0)
Identifier: 3.2.2.6.1
Parent bin: Carbohydrate metabolism > starch metabolism > biosynthesis > ISA1-ISA2 isoamylase-type starch debranching complex

Genes assigned to this bin (1):
- PGR044G2410
